Pathway: hereditary coproporphyria pathway
Species: Pan paniscus
Database: Rat Genome Database Pathway Ontology annotations
Description: An autosomal dominant liver porphyria due to deficiency in the coproporphyrinogen oxidase gene.
Identifier: PW:0001981
Synonyms: coproporphyrinogen oxidase deficiency pathway; hereditary coproporphyria disease pathway; hereditary coproporphyria porphyria pathway
Parent terms: is a hepatic porphyria pathway
Evidence codes: ISO sequence orthology

Genes annotated directly: ISO from SMPDB (14):
ALAD ALAS1 BLVRA COX10 COX15 CPOX FECH FTMT GUSB HMBS HMOX1 PPOX UROD UROS
